Pathway: Biosynthesis of various alkaloids - Sphingomonas koreensis
KEGG pathway skr00996
Organism: Sphingomonas koreensis (Prokaryotes > Bacteria > Alphaproteobacteria > Sphingomonas)
The steps and any description are KEGG's general ones. This genome's genes are matched to them by orthology.
Class: Metabolism > Biosynthesis of other secondary metabolites

Reactions:
Feruloyl-CoA => 4-Hydroxy-3-methoxyphenyl-beta-hydroxypropanoyl-CoA. Feruloyl-CoA + H2O <=> 4-Hydroxy-3-methoxyphenyl-beta-hydroxypropanoyl-CoA (R05772, EC 4.1.2.61). Catalysed by feruloyl-CoA hydratase/lyase: BRX40_12255.
4-Hydroxy-3-methoxyphenyl-beta-hydroxypropanoyl-CoA <=> 4-Hydroxy-3-methoxy-benzaldehyde + Acetyl-CoA (R05773, EC 4.1.2.61). Catalysed by feruloyl-CoA hydratase/lyase: BRX40_12255.
